Polypeptide chain elongation in Malassezia vespertilionis

Class: Protein biosynthesis. Proteins placed by automatic annotation (unreviewed entries).

Member. Genes: TEF3 (MVES_001231, A0A2N1JEQ0)
  ATP + H2O = ADP + phosphate + H(+) [RHEA:13065]
Other members. Genes: MEF1 (MVES_002390, A0A2N1JAH3)
